Glycerol degradation via glycerol kinase pathway in Rhodoferax fermentans

Class: Polyol metabolism. Proteins placed by automatic annotation (unreviewed entries).

Sub-pathway: sn-glycerol 3-phosphate from glycerol
Step 1 of 1: glycerol kinase (EC 2.7.1.30). Genes: glpK (RF819_06575, A0A1T1AQP8)
  glycerol + ATP = sn-glycerol 3-phosphate + ADP + H(+) [RHEA:21644]
